MapMan bin: Phytohormone action > jasmonic acid > biosynthesis > OPC-8:CoA synthetase (ACS)
Species: Setaria italica
Database: MapMan bin assignment (PLAZA 5.0)
Identifier: 11.7.1.7
Parent bin: Phytohormone action > jasmonic acid > biosynthesis

Genes assigned to this bin (1):
- Seita.9G552000
